Organism: Billgrantia pellis. Proteins placed by automatic annotation (unreviewed entries).

Member: enoyl-[acyl-carrier-protein] reductase (NADH) (EC 1.3.1.9); trans-2-enoyl-CoA reductase (NAD(+)) (EC 1.3.1.44). Genes: fabV (F0A17_09165, A0A7V7G0X6)
  a 2,3-saturated acyl-[ACP] + NAD(+) = a (2E)-enoyl-[ACP] + NADH + H(+) [RHEA:10240]
  a 2,3-saturated acyl-CoA + NAD(+) = a (2E)-enoyl-CoA + NADH + H(+) [RHEA:18177]
Member: 3-hydroxyacyl-[acyl-carrier-protein] dehydratase (EC 4.2.1.59); trans-2-decenoyl-[acyl-carrier-protein] isomerase (EC 5.3.3.14). Genes: fabA (F0A17_09880, A0A7V7G4J0)
  a (3R)-hydroxyacyl-[ACP] = a (2E)-enoyl-[ACP] + H2O [RHEA:13097]
  (3R)-hydroxydecanoyl-[ACP] = (2E)-decenoyl-[ACP] + H2O [RHEA:41860]
  (2E)-decenoyl-[ACP] = (3Z)-decenoyl-[ACP] [RHEA:23568]
Member: 3-oxoacyl-[acyl-carrier-protein] reductase (EC 1.1.1.100). Genes: fabG (F0A17_15065, A0A7V7FYC9)
  a (3R)-hydroxyacyl-[ACP] + NADP(+) = a 3-oxoacyl-[ACP] + NADPH + H(+) [RHEA:17397]
Member: beta-ketoacyl-[acyl-carrier-protein] synthase I (EC 2.3.1.41). Genes: fabB (F0A17_09885, A0A7V7G133)
  a fatty acyl-[ACP] + malonyl-[ACP] + H(+) = a 3-oxoacyl-[ACP] + holo-[ACP] + CO2 [RHEA:22836]
  (3Z)-decenoyl-[ACP] + malonyl-[ACP] + H(+) = 3-oxo-(5Z)-dodecenoyl-[ACP] + holo-[ACP] + CO2 [RHEA:54940]
Member: beta-ketoacyl-[acyl-carrier-protein] synthase I (EC 2.3.1.41); beta-ketoacyl-[acyl-carrier-protein] synthase II (EC 2.3.1.179). Genes: fabF (F0A17_15075, A0A7V7FYF3), fabF (F0A17_05505, A0A7V7KH85)
  a fatty acyl-[ACP] + malonyl-[ACP] + H(+) = a 3-oxoacyl-[ACP] + holo-[ACP] + CO2 [RHEA:22836]
  (9Z)-hexadecenoyl-[ACP] + malonyl-[ACP] + H(+) = 3-oxo-(11Z)-octadecenoyl-[ACP] + holo-[ACP] + CO2 [RHEA:55040]
Other members. Genes: acpP (F0A17_15070, A0A7V7FZP8), F0A17_01135 (A0A7V7G3P3)

Pathway: fatty acid biosynthesis (lipid metabolism) in Billgrantia pellis.
